# sodium-glucose cotransporter mediated glucose transport pathway

Organism: Canis lupus familiaris
Source: Rat Genome Database Pathway Ontology annotations
Evidence codes: ISO sequence orthology

The sodium-glucose or the sodium-dependent glucose cotransporters are characterized by the presence of 14 transmembrane alpha-helices. The N- and C-termini are responsible for permeating sodium and sugar, respectively.

Genes annotated directly (2):
- SLC5A1 (solute carrier family 5 member 1): ISO PMID:15449578
- SLC5A2 (solute carrier family 5 member 2): ISO PMID:15449578

Identifier: PW:0000561
Parent terms: is a glucose transport pathway
